Phospholipid metabolism in Xenorhabdus miraniensis

Class: Lipid metabolism. Proteins placed by automatic annotation (unreviewed entries).

Member: acyl phosphate:glycerol-3-phosphate acyltransferase (EC 2.3.1.275). Genes: plsY (Xmir_01696, A0A2D0JQG9)
  an acyl phosphate + sn-glycerol 3-phosphate = a 1-acyl-sn-glycero-3-phosphate + phosphate [RHEA:34075]
Member: phosphate acyltransferase (EC 2.3.1.274). Genes: plsX (Xmir_00889, A0A2D0JUE8)
  a fatty acyl-[ACP] + phosphate = an acyl phosphate + holo-[ACP] [RHEA:42292]
